Peaxi162Scf00016g00183 targets
Petunia axillaris, PlantRegMap

Method: promoter scan with the factor's binding motif, no further support

Genes with the motif in their promoter (1188):
Peaxi162Scf00000g00467, Peaxi162Scf00000g00507, Peaxi162Scf00000g00582, Peaxi162Scf00000g00812, Peaxi162Scf00000g02517, Peaxi162Scf00001g00026, Peaxi162Scf00001g00252, Peaxi162Scf00001g00402, Peaxi162Scf00001g00429, Peaxi162Scf00001g03224, Peaxi162Scf00001g03324, Peaxi162Scf00001g34002, Peaxi162Scf00002g05111, Peaxi162Scf00003g00013, Peaxi162Scf00003g00145, Peaxi162Scf00003g00149, Peaxi162Scf00003g00261, Peaxi162Scf00003g00306, Peaxi162Scf00003g00473, Peaxi162Scf00003g00489, Peaxi162Scf00003g01123, Peaxi162Scf00003g01338, Peaxi162Scf00003g01822, Peaxi162Scf00003g02037, Peaxi162Scf00003g02931,
Peaxi162Scf00003g03239, Peaxi162Scf00003g03942, Peaxi162Scf00003g04025, Peaxi162Scf00003g04832, Peaxi162Scf00003g05235, Peaxi162Scf00003t00273, Peaxi162Scf00004g00237, Peaxi162Scf00004g00263, Peaxi162Scf00004g00318, Peaxi162Scf00004g02316, Peaxi162Scf00004g02916, Peaxi162Scf00004g03812, Peaxi162Scf00005g00006, Peaxi162Scf00005g04713, Peaxi162Scf00005g05112, Peaxi162Scf00006g00211, Peaxi162Scf00006g00399, Peaxi162Scf00006g00507, Peaxi162Scf00006g00522, Peaxi162Scf00006g01510, Peaxi162Scf00007g00023, Peaxi162Scf00007g00033, Peaxi162Scf00007g00287, Peaxi162Scf00007g00811, Peaxi162Scf00007g00935,
Peaxi162Scf00007g02858, Peaxi162Scf00008g00438, Peaxi162Scf00008g00911, Peaxi162Scf00008g03911, Peaxi162Scf00008g04910, Peaxi162Scf00009g01714, Peaxi162Scf00010g00344, Peaxi162Scf00010g00374, Peaxi162Scf00010g00517, Peaxi162Scf00011g00029, Peaxi162Scf00011g00188, Peaxi162Scf00011g00271, Peaxi162Scf00011g00359, Peaxi162Scf00011g00742, Peaxi162Scf00011g00941, Peaxi162Scf00011g01123, Peaxi162Scf00011g01628, Peaxi162Scf00011g01642, Peaxi162Scf00011g01832, Peaxi162Scf00011g01924, Peaxi162Scf00012g00206, Peaxi162Scf00012g01926, Peaxi162Scf00012g02522, Peaxi162Scf00013g00007, Peaxi162Scf00013g00432,
Peaxi162Scf00013g00627, Peaxi162Scf00013g00937, Peaxi162Scf00014g00192, Peaxi162Scf00014g01720, Peaxi162Scf00014g01917, Peaxi162Scf00015g00038, Peaxi162Scf00015g00135, Peaxi162Scf00015g00145, Peaxi162Scf00015g00268, Peaxi162Scf00015g00272, Peaxi162Scf00015g00638, Peaxi162Scf00015g00639, Peaxi162Scf00015g00942, Peaxi162Scf00015g00943, Peaxi162Scf00015g02110, Peaxi162Scf00015g02216, Peaxi162Scf00015g02410, Peaxi162Scf00015g02810, Peaxi162Scf00015g02916, Peaxi162Scf00016g00034, Peaxi162Scf00016g00114, Peaxi162Scf00016g00211, Peaxi162Scf00016g00732, Peaxi162Scf00016g00829, Peaxi162Scf00016g00832,
Peaxi162Scf00016g01742, Peaxi162Scf00016g01956, Peaxi162Scf00016g02127, Peaxi162Scf00016g02249, Peaxi162Scf00016g02324, Peaxi162Scf00016g02334, Peaxi162Scf00016g02336, Peaxi162Scf00016g02736, Peaxi162Scf00016g02810, Peaxi162Scf00016g02843, Peaxi162Scf00016g03019, Peaxi162Scf00016g03328, Peaxi162Scf00016g03341, Peaxi162Scf00016g03456, Peaxi162Scf00016g10154, Peaxi162Scf00017g00227, Peaxi162Scf00017g00268, Peaxi162Scf00017g02211, Peaxi162Scf00017g02214, Peaxi162Scf00017g02228, Peaxi162Scf00017g02238, Peaxi162Scf00017g02823, Peaxi162Scf00017g03040, Peaxi162Scf00017g03211, Peaxi162Scf00017g03265,
Peaxi162Scf00017g03286, Peaxi162Scf00019g00033, Peaxi162Scf00019g02120, Peaxi162Scf00020g00731, Peaxi162Scf00020g00814, Peaxi162Scf00020g01226, Peaxi162Scf00020g02131, Peaxi162Scf00020g02136, Peaxi162Scf00021g00046, Peaxi162Scf00021g00213, Peaxi162Scf00021g00238, Peaxi162Scf00021g00524, Peaxi162Scf00021g01312, Peaxi162Scf00021g01518, Peaxi162Scf00023g00611, Peaxi162Scf00023g01024, Peaxi162Scf00023g02531, Peaxi162Scf00025g00138, Peaxi162Scf00025g01319, Peaxi162Scf00025g02322, Peaxi162Scf00025g02432, Peaxi162Scf00025g02825, Peaxi162Scf00025g03317, Peaxi162Scf00026g00283, Peaxi162Scf00026g00915,
Peaxi162Scf00026g03113, Peaxi162Scf00027g02110, Peaxi162Scf00027g02615, Peaxi162Scf00027g02616, Peaxi162Scf00028g00124, Peaxi162Scf00028g00419, Peaxi162Scf00029g00007, Peaxi162Scf00029g00012, Peaxi162Scf00029g00165, Peaxi162Scf00030g00224, Peaxi162Scf00031g00822, Peaxi162Scf00032g00077, Peaxi162Scf00033g00076, Peaxi162Scf00033g00092, Peaxi162Scf00033g02834, Peaxi162Scf00033g02835, Peaxi162Scf00034g00110, Peaxi162Scf00036g00125, Peaxi162Scf00036g00225, Peaxi162Scf00036g00710, Peaxi162Scf00036g01918, Peaxi162Scf00036g02124, Peaxi162Scf00037g00237, Peaxi162Scf00037g00513, Peaxi162Scf00037g00637,
Peaxi162Scf00037g00924, Peaxi162Scf00037g00925, Peaxi162Scf00038g00014, Peaxi162Scf00038g00222, Peaxi162Scf00038g00247, Peaxi162Scf00038g00519, Peaxi162Scf00038g00918, Peaxi162Scf00038g01151, Peaxi162Scf00038g01322, Peaxi162Scf00038g01518, Peaxi162Scf00038g01624, Peaxi162Scf00038g01951, Peaxi162Scf00038g01961, Peaxi162Scf00038g02253, Peaxi162Scf00038g02335, Peaxi162Scf00039g00093, Peaxi162Scf00039g00429, Peaxi162Scf00041g00434, Peaxi162Scf00041g01737, Peaxi162Scf00042g01217, Peaxi162Scf00043g01510, Peaxi162Scf00043g01515, Peaxi162Scf00044g01217, Peaxi162Scf00045g00024, Peaxi162Scf00045g00034,
Peaxi162Scf00045g00131, Peaxi162Scf00045g00177, Peaxi162Scf00045g00722, Peaxi162Scf00045g00729, Peaxi162Scf00045g01021, Peaxi162Scf00045g01323, Peaxi162Scf00045g01412, Peaxi162Scf00045g01447, Peaxi162Scf00045g01530, Peaxi162Scf00045g01936, Peaxi162Scf00045g02127, Peaxi162Scf00045g02427, Peaxi162Scf00045g02430, Peaxi162Scf00046g00819, Peaxi162Scf00046g02010, Peaxi162Scf00047g00136, Peaxi162Scf00047g00141, Peaxi162Scf00047g00342, Peaxi162Scf00047g01312, Peaxi162Scf00048g00171, Peaxi162Scf00048g01726, Peaxi162Scf00049g01112, Peaxi162Scf00049g02410, Peaxi162Scf00049g02514, Peaxi162Scf00050g00628,
Peaxi162Scf00051g00105, Peaxi162Scf00051g00621, Peaxi162Scf00052g01813, Peaxi162Scf00053g00275, Peaxi162Scf00055g00057, Peaxi162Scf00056g00015, Peaxi162Scf00056g00316, Peaxi162Scf00057g00024, Peaxi162Scf00057g00723, Peaxi162Scf00057g02525, Peaxi162Scf00058g02215, Peaxi162Scf00059g00111, Peaxi162Scf00059g00919, Peaxi162Scf00060g00511, Peaxi162Scf00062g00056, Peaxi162Scf00062g00086, Peaxi162Scf00062g00137, Peaxi162Scf00062g00138, Peaxi162Scf00062g00201, Peaxi162Scf00062g00716, Peaxi162Scf00062g00921, Peaxi162Scf00064g00017, Peaxi162Scf00064g00059, Peaxi162Scf00064g00064, Peaxi162Scf00064g00099,
Peaxi162Scf00064g00130, Peaxi162Scf00064g00135, Peaxi162Scf00064g01133, Peaxi162Scf00065g00099, Peaxi162Scf00065g01031, Peaxi162Scf00065g01522, Peaxi162Scf00065g01531, Peaxi162Scf00066g00134, Peaxi162Scf00066g00168, Peaxi162Scf00066g00427, Peaxi162Scf00066g01127, Peaxi162Scf00066g01315, Peaxi162Scf00066g01419, Peaxi162Scf00066g02124, Peaxi162Scf00068g00216, Peaxi162Scf00068g01814, Peaxi162Scf00068g02311, Peaxi162Scf00069g02235, Peaxi162Scf00071g00088, Peaxi162Scf00071g00316, Peaxi162Scf00071g00429, Peaxi162Scf00071g00635, Peaxi162Scf00071g00738, Peaxi162Scf00071g00918, Peaxi162Scf00072g00064,
Peaxi162Scf00072g01015, Peaxi162Scf00073g01724, Peaxi162Scf00073g01730, Peaxi162Scf00073t00011, Peaxi162Scf00074g00082, Peaxi162Scf00074g00356, Peaxi162Scf00074g00363, Peaxi162Scf00074g00543, Peaxi162Scf00074g00821, Peaxi162Scf00074g00932, Peaxi162Scf00074g01028, Peaxi162Scf00074g01135, Peaxi162Scf00074g01528, Peaxi162Scf00074g01720, Peaxi162Scf00074g01735, Peaxi162Scf00074g01737, Peaxi162Scf00075g00009, Peaxi162Scf00075g01928, Peaxi162Scf00076g00920, Peaxi162Scf00076g01048, Peaxi162Scf00076g01055, Peaxi162Scf00078g01021, Peaxi162Scf00078g01329, Peaxi162Scf00079g00194, Peaxi162Scf00079g01814,
Peaxi162Scf00080g00520, Peaxi162Scf00081g00716, Peaxi162Scf00081g01321, Peaxi162Scf00082g01311, Peaxi162Scf00083g00914, Peaxi162Scf00083g01924, Peaxi162Scf00084g00314, Peaxi162Scf00086g00431, Peaxi162Scf00086g01511, Peaxi162Scf00087g00012, Peaxi162Scf00088g00077, Peaxi162Scf00088g00125, Peaxi162Scf00088g01023, Peaxi162Scf00089g00119, Peaxi162Scf00089g00242, Peaxi162Scf00089g00334, Peaxi162Scf00089g00515, Peaxi162Scf00089g00721, Peaxi162Scf00089g01026, Peaxi162Scf00089g01230, Peaxi162Scf00089g01522, Peaxi162Scf00089g01530, Peaxi162Scf00089g01810, Peaxi162Scf00089g01844, Peaxi162Scf00090g02114,
Peaxi162Scf00091g00063, Peaxi162Scf00091g00621, Peaxi162Scf00092g00082, Peaxi162Scf00092g00336, Peaxi162Scf00092g00414, Peaxi162Scf00092g01013, Peaxi162Scf00092g01019, Peaxi162Scf00094g00116, Peaxi162Scf00095g00411, Peaxi162Scf00095g00413, Peaxi162Scf00095g00525, Peaxi162Scf00095g00610, Peaxi162Scf00096g00084, Peaxi162Scf00096g00824, Peaxi162Scf00099g00127, Peaxi162Scf00100g00714, Peaxi162Scf00100g00724, Peaxi162Scf00101g01910, Peaxi162Scf00102g00049, Peaxi162Scf00102g00086, Peaxi162Scf00102g00927, Peaxi162Scf00102g01065, Peaxi162Scf00102g01140, Peaxi162Scf00102g01343, Peaxi162Scf00102g01646,
Peaxi162Scf00102g01854, Peaxi162Scf00103g00144, Peaxi162Scf00104g01210, Peaxi162Scf00106g01710, Peaxi162Scf00107g01626, Peaxi162Scf00107g02024, Peaxi162Scf00107g02025, Peaxi162Scf00108g00911, Peaxi162Scf00108g01317, Peaxi162Scf00110g00912, Peaxi162Scf00110g01110, Peaxi162Scf00111g00823, Peaxi162Scf00111g01475, Peaxi162Scf00112g01216, Peaxi162Scf00112g01217, Peaxi162Scf00112g01717, Peaxi162Scf00114g00001, Peaxi162Scf00114g00812, Peaxi162Scf00116g00510, Peaxi162Scf00117g00418, Peaxi162Scf00118g01412, Peaxi162Scf00119g00073, Peaxi162Scf00120g00213, Peaxi162Scf00120g00721, Peaxi162Scf00121g00414,
Peaxi162Scf00122g00098, Peaxi162Scf00123g01014, Peaxi162Scf00125g00122, Peaxi162Scf00125g01022, Peaxi162Scf00125g01117, Peaxi162Scf00126g00126, Peaxi162Scf00126g00141, Peaxi162Scf00126g00418, Peaxi162Scf00126g10123, Peaxi162Scf00127g00127, Peaxi162Scf00127g00131, Peaxi162Scf00128g00033, Peaxi162Scf00128g00124, Peaxi162Scf00128g00443, Peaxi162Scf00128g00454, Peaxi162Scf00128g00930, Peaxi162Scf00128g00937, Peaxi162Scf00128g01137, Peaxi162Scf00128g01139, Peaxi162Scf00128g01142, Peaxi162Scf00128g01335, Peaxi162Scf00128g01523, Peaxi162Scf00128g01713, Peaxi162Scf00128g01777, Peaxi162Scf00129g01660,
Peaxi162Scf00129g01663, Peaxi162Scf00129t00122, Peaxi162Scf00130g00519, Peaxi162Scf00130g00520, Peaxi162Scf00130g00826, Peaxi162Scf00130g00831, Peaxi162Scf00130g01015, Peaxi162Scf00131g01514, Peaxi162Scf00132g00523, Peaxi162Scf00134g01213, Peaxi162Scf00135g00149, Peaxi162Scf00135g00213, Peaxi162Scf00135g01413, Peaxi162Scf00136g01213, Peaxi162Scf00136g02012, Peaxi162Scf00139g00098, Peaxi162Scf00139g01321, Peaxi162Scf00140g00066, Peaxi162Scf00141g01023, Peaxi162Scf00145g00117, Peaxi162Scf00145g00517, Peaxi162Scf00145g01311, Peaxi162Scf00145g01313, Peaxi162Scf00146g00068, Peaxi162Scf00146g00517,
Peaxi162Scf00146g01120, Peaxi162Scf00146g01316, Peaxi162Scf00147g01111, Peaxi162Scf00149g00052, Peaxi162Scf00150g00711, Peaxi162Scf00151g00022, Peaxi162Scf00151g00820, Peaxi162Scf00152g00242, Peaxi162Scf00152g00643, Peaxi162Scf00152g01342, Peaxi162Scf00153g00217, Peaxi162Scf00154g00026, Peaxi162Scf00154g00133, Peaxi162Scf00154g00326, Peaxi162Scf00154g00517, Peaxi162Scf00154g00814, Peaxi162Scf00156g00311, Peaxi162Scf00158g00095, Peaxi162Scf00159g00034, Peaxi162Scf00160g00069, Peaxi162Scf00160g00719, Peaxi162Scf00160g01745, Peaxi162Scf00160t00081, Peaxi162Scf00161g00018, Peaxi162Scf00161g00914,
Peaxi162Scf00163g00009, Peaxi162Scf00164g00114, Peaxi162Scf00165g01015, Peaxi162Scf00165g01519, Peaxi162Scf00166g00530, Peaxi162Scf00166g00626, Peaxi162Scf00166g00641, Peaxi162Scf00166g00645, Peaxi162Scf00166g00825, Peaxi162Scf00167g01121, Peaxi162Scf00167g01124, Peaxi162Scf00167g01217, Peaxi162Scf00168g00312, Peaxi162Scf00168g00921, Peaxi162Scf00168g01520, Peaxi162Scf00170g00041, Peaxi162Scf00170g00819, Peaxi162Scf00170g01112, Peaxi162Scf00170g01331, Peaxi162Scf00170g01342, Peaxi162Scf00171g00054, Peaxi162Scf00171g00115, Peaxi162Scf00171g00421, Peaxi162Scf00171g00427, Peaxi162Scf00171g00431,
Peaxi162Scf00171g00918, Peaxi162Scf00173g00520, Peaxi162Scf00174g00073, Peaxi162Scf00174g00101, Peaxi162Scf00174g00223, Peaxi162Scf00175g00036, Peaxi162Scf00175g00125, Peaxi162Scf00175g00320, Peaxi162Scf00175g00431, Peaxi162Scf00176g01638, Peaxi162Scf00177g00417, Peaxi162Scf00177g01232, Peaxi162Scf00178g00067, Peaxi162Scf00179g00059, Peaxi162Scf00179g00536, Peaxi162Scf00180g00029, Peaxi162Scf00180g00127, Peaxi162Scf00180g00216, Peaxi162Scf00182g00009, Peaxi162Scf00183g00711, Peaxi162Scf00188g00134, Peaxi162Scf00188g01019, Peaxi162Scf00189g00129, Peaxi162Scf00189g00510, Peaxi162Scf00189g00920,
Peaxi162Scf00189g01210, Peaxi162Scf00192g01018, Peaxi162Scf00192g01612, Peaxi162Scf00193g00721, Peaxi162Scf00194g00015, Peaxi162Scf00194g00519, Peaxi162Scf00194g00630, Peaxi162Scf00194g00634, Peaxi162Scf00194g00934, Peaxi162Scf00194g01048, Peaxi162Scf00195g00099, Peaxi162Scf00197g00045, Peaxi162Scf00197g00046, Peaxi162Scf00198g00098, Peaxi162Scf00198g00136, Peaxi162Scf00205g00039, Peaxi162Scf00205g00919, Peaxi162Scf00205g00924, Peaxi162Scf00205g00925, Peaxi162Scf00205g00928, Peaxi162Scf00205g01217, Peaxi162Scf00206g00063, Peaxi162Scf00207g00338, Peaxi162Scf00207g00430, Peaxi162Scf00207g00514,
Peaxi162Scf00207g00942, Peaxi162Scf00207g01035, Peaxi162Scf00207g01134, Peaxi162Scf00207g01238, Peaxi162Scf00207g01364, Peaxi162Scf00207g01514, Peaxi162Scf00207g01546, Peaxi162Scf00209g00130, Peaxi162Scf00209g00714, Peaxi162Scf00209g00948, Peaxi162Scf00210g00153, Peaxi162Scf00211g00232, Peaxi162Scf00213g01016, Peaxi162Scf00218g00013, Peaxi162Scf00218g00178, Peaxi162Scf00218g00714, Peaxi162Scf00219g00029, Peaxi162Scf00219t00032, Peaxi162Scf00222g00246, Peaxi162Scf00222g00714, Peaxi162Scf00224g00216, Peaxi162Scf00224g00513, Peaxi162Scf00225g00017, Peaxi162Scf00225g00143, Peaxi162Scf00226g00112,
Peaxi162Scf00226g00416, Peaxi162Scf00227g00720, Peaxi162Scf00228g00059, Peaxi162Scf00228g00226, Peaxi162Scf00229g01114, Peaxi162Scf00230g01011, Peaxi162Scf00231g00251, Peaxi162Scf00231g01116, Peaxi162Scf00232g00026, Peaxi162Scf00232g00041, Peaxi162Scf00232g00076, Peaxi162Scf00232g00614, Peaxi162Scf00234g00063, Peaxi162Scf00235g00064, Peaxi162Scf00235g00321, Peaxi162Scf00235g00424, Peaxi162Scf00237g00149, Peaxi162Scf00237g01210, Peaxi162Scf00237g01814, Peaxi162Scf00238g00131, Peaxi162Scf00238g00217, Peaxi162Scf00238t00021, Peaxi162Scf00240g01429, Peaxi162Scf00241g00013, Peaxi162Scf00241g00059,
Peaxi162Scf00241g00136, Peaxi162Scf00243g00151, Peaxi162Scf00243g00211, Peaxi162Scf00244g01119, Peaxi162Scf00246g01115, Peaxi162Scf00246g01118, Peaxi162Scf00247g00049, Peaxi162Scf00247g00314, Peaxi162Scf00247g00614, Peaxi162Scf00249g00062, Peaxi162Scf00249g00068, Peaxi162Scf00249g00712, Peaxi162Scf00251g01217, Peaxi162Scf00252g00221, Peaxi162Scf00253g00142, Peaxi162Scf00253g01410, Peaxi162Scf00254g00041, Peaxi162Scf00254g00215, Peaxi162Scf00254g00421, Peaxi162Scf00259g00009, Peaxi162Scf00259g00084, Peaxi162Scf00259g00104, Peaxi162Scf00259g00710, Peaxi162Scf00261g00047, Peaxi162Scf00262g00025,
Peaxi162Scf00263g00083, Peaxi162Scf00263g00417, Peaxi162Scf00263g00927, Peaxi162Scf00263g01019, Peaxi162Scf00264g00010, Peaxi162Scf00265g00411, Peaxi162Scf00266g00081, Peaxi162Scf00267g00138, Peaxi162Scf00268g00069, Peaxi162Scf00270g00061, Peaxi162Scf00270g00108, Peaxi162Scf00270g00417, Peaxi162Scf00270g00824, Peaxi162Scf00271g00039, Peaxi162Scf00271g00614, Peaxi162Scf00271g00833, Peaxi162Scf00271g00835, Peaxi162Scf00275g00215, Peaxi162Scf00276g01016, Peaxi162Scf00281g00082, Peaxi162Scf00282g00128, Peaxi162Scf00282g00338, Peaxi162Scf00284g00418, Peaxi162Scf00285g00820, Peaxi162Scf00286g00018,
Peaxi162Scf00286g00532, Peaxi162Scf00286g00719, Peaxi162Scf00286g00829, Peaxi162Scf00286t00001, Peaxi162Scf00287g01315, Peaxi162Scf00288g00816, Peaxi162Scf00288g01016, Peaxi162Scf00290g00816, Peaxi162Scf00291g00039, Peaxi162Scf00295g00014, Peaxi162Scf00295g00033, Peaxi162Scf00295g01018, Peaxi162Scf00296g00116, Peaxi162Scf00296g01213, Peaxi162Scf00299g00082, Peaxi162Scf00299g00546, Peaxi162Scf00299g00549, Peaxi162Scf00299g00636, Peaxi162Scf00302g00069, Peaxi162Scf00304g01019, Peaxi162Scf00307g01422, Peaxi162Scf00309g00013, Peaxi162Scf00309g00620, Peaxi162Scf00309g00623, Peaxi162Scf00309g00812,
Peaxi162Scf00309g00916, Peaxi162Scf00311g01110, Peaxi162Scf00311g01420, Peaxi162Scf00314g00229, Peaxi162Scf00314g00235, Peaxi162Scf00314g00335, Peaxi162Scf00314g00437, Peaxi162Scf00314g00625, Peaxi162Scf00314g00627, Peaxi162Scf00314g01041, Peaxi162Scf00316g00339, Peaxi162Scf00316g00517, Peaxi162Scf00318g00323, Peaxi162Scf00319g00113, Peaxi162Scf00322g00914, Peaxi162Scf00323g00620, Peaxi162Scf00324g00227, Peaxi162Scf00325g00004, Peaxi162Scf00328g00022, Peaxi162Scf00328g00129, Peaxi162Scf00328g00319, Peaxi162Scf00329g00212, Peaxi162Scf00329g00929, Peaxi162Scf00329g00938, Peaxi162Scf00329g00939,
Peaxi162Scf00329g00940, Peaxi162Scf00330g00710, Peaxi162Scf00331g00003, Peaxi162Scf00332g00322, Peaxi162Scf00332g00758, Peaxi162Scf00332g00773, Peaxi162Scf00333g00512, Peaxi162Scf00334g00121, Peaxi162Scf00336g00087, Peaxi162Scf00337g00623, Peaxi162Scf00337g00816, Peaxi162Scf00338g00218, Peaxi162Scf00338g00523, Peaxi162Scf00338g00627, Peaxi162Scf00339g00004, Peaxi162Scf00339t00061, Peaxi162Scf00341g00624, Peaxi162Scf00341g00819, Peaxi162Scf00342g00011, Peaxi162Scf00342g00025, Peaxi162Scf00342g00036, Peaxi162Scf00344g02023, Peaxi162Scf00345g00027, Peaxi162Scf00345g00619, Peaxi162Scf00345g00810,
Peaxi162Scf00345g01028, Peaxi162Scf00346g00069, Peaxi162Scf00346g01015, Peaxi162Scf00347g00077, Peaxi162Scf00347g00329, Peaxi162Scf00347g00821, Peaxi162Scf00348g00057, Peaxi162Scf00349g00096, Peaxi162Scf00350g00058, Peaxi162Scf00351g00051, Peaxi162Scf00351g00219, Peaxi162Scf00351g00322, Peaxi162Scf00353g00001, Peaxi162Scf00353g00735, Peaxi162Scf00354g00225, Peaxi162Scf00355g00021, Peaxi162Scf00357g00065, Peaxi162Scf00357g00114, Peaxi162Scf00359g00324, Peaxi162Scf00359g10124, Peaxi162Scf00360g00314, Peaxi162Scf00361g00612, Peaxi162Scf00362g00132, Peaxi162Scf00362g00143, Peaxi162Scf00362g00256,
Peaxi162Scf00362g00349, Peaxi162Scf00362g00643, Peaxi162Scf00362g00645, Peaxi162Scf00362g00940, Peaxi162Scf00362g01151, Peaxi162Scf00362g01152, Peaxi162Scf00362g01176, Peaxi162Scf00362g11100, Peaxi162Scf00363g00323, Peaxi162Scf00365g00413, Peaxi162Scf00365g00618, Peaxi162Scf00366g00029, Peaxi162Scf00367g00519, Peaxi162Scf00367g00520, Peaxi162Scf00368g00024, Peaxi162Scf00371g00017, Peaxi162Scf00373g00122, Peaxi162Scf00373t00083, Peaxi162Scf00375g00035, Peaxi162Scf00377g00074, Peaxi162Scf00377g00210, Peaxi162Scf00377g00830, Peaxi162Scf00377t00041, Peaxi162Scf00378g00417, Peaxi162Scf00382g00219,
Peaxi162Scf00383g00092, Peaxi162Scf00384g00211, Peaxi162Scf00384g00421, Peaxi162Scf00385g00111, Peaxi162Scf00385g00411, Peaxi162Scf00389g00031, Peaxi162Scf00389g00082, Peaxi162Scf00389g00942, Peaxi162Scf00390g00125, Peaxi162Scf00390g00329, Peaxi162Scf00390g00538, Peaxi162Scf00390g00722, Peaxi162Scf00390g00821, Peaxi162Scf00390g00828, Peaxi162Scf00391g00732, Peaxi162Scf00392g00730, Peaxi162Scf00393g00021, Peaxi162Scf00393g00051, Peaxi162Scf00394g00426, Peaxi162Scf00394g00620, Peaxi162Scf00395g00118, Peaxi162Scf00395g00717, Peaxi162Scf00396g00136, Peaxi162Scf00398g00018, Peaxi162Scf00398g00058,
Peaxi162Scf00399g00519, Peaxi162Scf00402g00013, Peaxi162Scf00403g00715, Peaxi162Scf00404g00061, Peaxi162Scf00406g00069, Peaxi162Scf00406g00132, Peaxi162Scf00406g00210, Peaxi162Scf00408g00321, Peaxi162Scf00408g00417, Peaxi162Scf00408g00712, Peaxi162Scf00410g00019, Peaxi162Scf00413g00088, Peaxi162Scf00415g00213, Peaxi162Scf00417g01212, Peaxi162Scf00418g00925, Peaxi162Scf00419g00024, Peaxi162Scf00420g00243, Peaxi162Scf00420g00346, Peaxi162Scf00420g00555, Peaxi162Scf00420g00847, Peaxi162Scf00428g00812, Peaxi162Scf00428g00814, Peaxi162Scf00429g00122, Peaxi162Scf00430g00519, Peaxi162Scf00431g00076,
Peaxi162Scf00431t00031, Peaxi162Scf00434g00066, Peaxi162Scf00434g00727, Peaxi162Scf00437g00326, Peaxi162Scf00437g00635, Peaxi162Scf00438g00624, Peaxi162Scf00439g00049, Peaxi162Scf00439g00064, Peaxi162Scf00439g00071, Peaxi162Scf00439g00082, Peaxi162Scf00439g00084, Peaxi162Scf00439g00091, Peaxi162Scf00439g00092, Peaxi162Scf00440g00015, Peaxi162Scf00440g00111, Peaxi162Scf00441g00414, Peaxi162Scf00442g00029, Peaxi162Scf00444g00008, Peaxi162Scf00444g00118, Peaxi162Scf00444g00236, Peaxi162Scf00445g00105, Peaxi162Scf00445g01023, Peaxi162Scf00447g00064, Peaxi162Scf00447g00091, Peaxi162Scf00447g00114,
Peaxi162Scf00450g00035, Peaxi162Scf00450g00514, Peaxi162Scf00450g00866, Peaxi162Scf00451g00513, Peaxi162Scf00452g00834, Peaxi162Scf00452g00844, Peaxi162Scf00454g00012, Peaxi162Scf00454g10013, Peaxi162Scf00458g00011, Peaxi162Scf00459g00840, Peaxi162Scf00460g00412, Peaxi162Scf00461g00116, Peaxi162Scf00462g00044, Peaxi162Scf00463g00121, Peaxi162Scf00463g00127, Peaxi162Scf00469g00034, Peaxi162Scf00469g00138, Peaxi162Scf00469g00312, Peaxi162Scf00472g00414, Peaxi162Scf00474g00018, Peaxi162Scf00474g00732, Peaxi162Scf00475g00117, Peaxi162Scf00476g00039, Peaxi162Scf00480g00073, Peaxi162Scf00481g00063,
Peaxi162Scf00481g00322, Peaxi162Scf00481g00619, Peaxi162Scf00488g00924, Peaxi162Scf00489g00025, Peaxi162Scf00490g00019, Peaxi162Scf00496g00075, Peaxi162Scf00498g00525, Peaxi162Scf00505g00045, Peaxi162Scf00515g00222, Peaxi162Scf00516g00039, Peaxi162Scf00516g00215, Peaxi162Scf00516g00428, Peaxi162Scf00516g00645, Peaxi162Scf00516g00670, Peaxi162Scf00523g00013, Peaxi162Scf00523g00062, Peaxi162Scf00525g00411, Peaxi162Scf00526g00069, Peaxi162Scf00527g00063, Peaxi162Scf00528g00121, Peaxi162Scf00534g00007, Peaxi162Scf00535g00046, Peaxi162Scf00535g00620, Peaxi162Scf00535g00733, Peaxi162Scf00536g00915,
Peaxi162Scf00538g00530, Peaxi162Scf00539g00210, Peaxi162Scf00544g01012, Peaxi162Scf00546g00007, Peaxi162Scf00548g00018, Peaxi162Scf00548g00536, Peaxi162Scf00549g00022, Peaxi162Scf00549g00311, Peaxi162Scf00549g00315, Peaxi162Scf00550g00052, Peaxi162Scf00550g00547, Peaxi162Scf00550g00553, Peaxi162Scf00553g00627, Peaxi162Scf00554g00067, Peaxi162Scf00558g00317, Peaxi162Scf00558g00413, Peaxi162Scf00559g00213, Peaxi162Scf00564g00517, Peaxi162Scf00565g00015, Peaxi162Scf00566g00218, Peaxi162Scf00569g00053, Peaxi162Scf00569g00315, Peaxi162Scf00570g00714, Peaxi162Scf00576g00010, Peaxi162Scf00576g00120,
Peaxi162Scf00577g00006, Peaxi162Scf00580g00419, Peaxi162Scf00581g00021, Peaxi162Scf00584g00015, Peaxi162Scf00585g00513, Peaxi162Scf00589g00320, Peaxi162Scf00592g00451, Peaxi162Scf00592g00464, Peaxi162Scf00594g00311, Peaxi162Scf00595g00112, Peaxi162Scf00595g00424, Peaxi162Scf00597g00516, Peaxi162Scf00597g00826, Peaxi162Scf00600g00024, Peaxi162Scf00603g00016, Peaxi162Scf00608g00008, Peaxi162Scf00608g00319, Peaxi162Scf00610g00011, Peaxi162Scf00610g00125, Peaxi162Scf00611g00017, Peaxi162Scf00618g00022, Peaxi162Scf00618g00626, Peaxi162Scf00618g00629, Peaxi162Scf00618g00632, Peaxi162Scf00619g00024,
Peaxi162Scf00620g00121, Peaxi162Scf00620g00544, Peaxi162Scf00620g00814, Peaxi162Scf00620g00920, Peaxi162Scf00625g00031, Peaxi162Scf00626g00614, Peaxi162Scf00626g00616, Peaxi162Scf00627g00008, Peaxi162Scf00635g00714, Peaxi162Scf00635g00914, Peaxi162Scf00635g00922, Peaxi162Scf00638g00419, Peaxi162Scf00641g00318, Peaxi162Scf00643g00628, Peaxi162Scf00643g00645, Peaxi162Scf00647g00014, Peaxi162Scf00647g00325, Peaxi162Scf00647g00521, Peaxi162Scf00650g00232, Peaxi162Scf00651g00114, Peaxi162Scf00652g00215, Peaxi162Scf00658g00212, Peaxi162Scf00661g00521, Peaxi162Scf00662g00021, Peaxi162Scf00663g00320,
Peaxi162Scf00665g00146, Peaxi162Scf00670g00348, Peaxi162Scf00672g00047, Peaxi162Scf00673g00025, Peaxi162Scf00673g00111, Peaxi162Scf00673g00129, Peaxi162Scf00673g00434, Peaxi162Scf00679g00411, Peaxi162Scf00680g00634, Peaxi162Scf00681g00022, Peaxi162Scf00681g00436, Peaxi162Scf00683g00032, Peaxi162Scf00683g00148, Peaxi162Scf00683g00230, Peaxi162Scf00683g10026, Peaxi162Scf00684g00122, Peaxi162Scf00684g00227, Peaxi162Scf00684g00410, Peaxi162Scf00688g00427, Peaxi162Scf00689g00017, Peaxi162Scf00691g00215, Peaxi162Scf00691g00219, Peaxi162Scf00692g00415, Peaxi162Scf00694g00116, Peaxi162Scf00699g00520,
Peaxi162Scf00699g00521, Peaxi162Scf00699g00650, Peaxi162Scf00700g00067, Peaxi162Scf00700g00142, Peaxi162Scf00701g00211, Peaxi162Scf00702g00419, Peaxi162Scf00703g00011, Peaxi162Scf00703g00210, Peaxi162Scf00704g00002, Peaxi162Scf00707g00004, Peaxi162Scf00710g00212, Peaxi162Scf00717g00001, Peaxi162Scf00732g00044, Peaxi162Scf00732g00317, Peaxi162Scf00739g00001, Peaxi162Scf00739g00126, Peaxi162Scf00740g00002, Peaxi162Scf00740g00543, Peaxi162Scf00740g00547, Peaxi162Scf00740g00562, Peaxi162Scf00740t00051, Peaxi162Scf00744g00019, Peaxi162Scf00745g00810, Peaxi162Scf00745g00819, Peaxi162Scf00745g00846,
Peaxi162Scf00746g00039, Peaxi162Scf00751g00316, Peaxi162Scf00753g00336, Peaxi162Scf00755g00012, Peaxi162Scf00760g00025, Peaxi162Scf00763g00212, Peaxi162Scf00763g00229, Peaxi162Scf00763g00326, Peaxi162Scf00763g00428, Peaxi162Scf00763g00431, Peaxi162Scf00765g00313, Peaxi162Scf00766g00210, Peaxi162Scf00767g00011, Peaxi162Scf00776g00001, Peaxi162Scf00776g00033, Peaxi162Scf00780g00014, Peaxi162Scf00783g00018, Peaxi162Scf00783g00122, Peaxi162Scf00783g00313, Peaxi162Scf00786g00324, Peaxi162Scf00788g00013, Peaxi162Scf00788g00033, Peaxi162Scf00795g00018, Peaxi162Scf00795g00039, Peaxi162Scf00798g00027,
Peaxi162Scf00799g00516, Peaxi162Scf00801g00216, Peaxi162Scf00802g00122, Peaxi162Scf00802g00236, Peaxi162Scf00803g00218, Peaxi162Scf00803g00314, Peaxi162Scf00804g00017, Peaxi162Scf00813g00002, Peaxi162Scf00813g00119, Peaxi162Scf00814g00225, Peaxi162Scf00818g00014, Peaxi162Scf00825g00024, Peaxi162Scf00825g00231, Peaxi162Scf00825g00235, Peaxi162Scf00827g00032, Peaxi162Scf00827g00065, Peaxi162Scf00828g00118, Peaxi162Scf00831g00213, Peaxi162Scf00833g00534, Peaxi162Scf00833g00535, Peaxi162Scf00834g00044, Peaxi162Scf00854g00110, Peaxi162Scf00855g00217, Peaxi162Scf00858g00217, Peaxi162Scf00860g00047,
Peaxi162Scf00871g00029, Peaxi162Scf00875g00037, Peaxi162Scf00877g00021, Peaxi162Scf00877g00126, Peaxi162Scf00880g00321, Peaxi162Scf00882g00024, Peaxi162Scf00883g00019, Peaxi162Scf00890g00001, Peaxi162Scf00890g00113, Peaxi162Scf00897g00015, Peaxi162Scf00897g00210, Peaxi162Scf00907g00221, Peaxi162Scf00912g00144, Peaxi162Scf00913g00110, Peaxi162Scf00916g00007, Peaxi162Scf00916g00135, Peaxi162Scf00916g00217, Peaxi162Scf00918g00026, Peaxi162Scf00919g00310, Peaxi162Scf00922g00319, Peaxi162Scf00926g00514, Peaxi162Scf00928g00025, Peaxi162Scf00929g00412, Peaxi162Scf00929g00711, Peaxi162Scf00931g00022,
Peaxi162Scf00935g00018, Peaxi162Scf00943g00053, Peaxi162Scf00944g00149, Peaxi162Scf00946g00028, Peaxi162Scf00949g00112, Peaxi162Scf00952g00110, Peaxi162Scf00953g00039, Peaxi162Scf00959g00126, Peaxi162Scf00959g00414, Peaxi162Scf00965g00013, Peaxi162Scf00972g00036, Peaxi162Scf00973g00315, Peaxi162Scf00980g00016, Peaxi162Scf00981g00420, Peaxi162Scf00981g00421, Peaxi162Scf00982g00013, Peaxi162Scf00984g00021, Peaxi162Scf00987g00215, Peaxi162Scf00988g00323, Peaxi162Scf00991t00032, Peaxi162Scf00992g00027, Peaxi162Scf00993g00338, Peaxi162Scf01010g00010, Peaxi162Scf01012g00015, Peaxi162Scf01013g00008,
Peaxi162Scf01013g00123, Peaxi162Scf01013g00127, Peaxi162Scf01021g00126, Peaxi162Scf01023g00009, Peaxi162Scf01026g00243, Peaxi162Scf01030g00013, Peaxi162Scf01034g00011, Peaxi162Scf01035g00011, Peaxi162Scf01035g00113, Peaxi162Scf01038g00005, Peaxi162Scf01038g00146, Peaxi162Scf01039g00019, Peaxi162Scf01051g00141, Peaxi162Scf01054g00016, Peaxi162Scf01058g00001, Peaxi162Scf01058g00012, Peaxi162Scf01058g00153, Peaxi162Scf01060g00139, Peaxi162Scf01061g00008, Peaxi162Scf01064g00259, Peaxi162Scf01066g00015, Peaxi162Scf01069g10012, Peaxi162Scf01070g00124, Peaxi162Scf01073g00115, Peaxi162Scf01084g00013,
Peaxi162Scf01089g10011, Peaxi162Scf01092g00126, Peaxi162Scf01093g00117, Peaxi162Scf01097g00313, Peaxi162Scf01100g00012, Peaxi162Scf01103g00215, Peaxi162Scf01108g00032, Peaxi162Scf01111g00023, Peaxi162Scf01111g00113, Peaxi162Scf01132g00137, Peaxi162Scf01132g00141, Peaxi162Scf01139g00005, Peaxi162Scf01141g00035, Peaxi162Scf01149g00113, Peaxi162Scf01149g00213, Peaxi162Scf01163g00119, Peaxi162Scf01164g00128, Peaxi162Scf01168g00117, Peaxi162Scf01172g00031, Peaxi162Scf01194g00014, Peaxi162Scf01195g00116, Peaxi162Scf01196t00021, Peaxi162Scf01204g00126, Peaxi162Scf01227g00036, Peaxi162Scf01242g00032,
Peaxi162Scf01256g00011, Peaxi162Scf01260g00117, Peaxi162Scf01286g00120, Peaxi162Scf01302g00033, Peaxi162Scf01305g00039, Peaxi162Scf01312g00003, Peaxi162Scf01312g00009, Peaxi162Scf01312g00019, Peaxi162Scf01313g00027, Peaxi162Scf01336g00018, Peaxi162Scf01365g00027, Peaxi162Scf01372g00048, Peaxi162Scf01392g00009, Peaxi162Scf01398g00013, Peaxi162Scf01399g00018, Peaxi162Scf01415g00032, Peaxi162Scf01419g00003, Peaxi162Scf01424g00013, Peaxi162Scf01446g00032, Peaxi162Scf01452g00006, Peaxi162Scf01514g00022, Peaxi162Scf01517g00015, Peaxi162Scf01533g00007, Peaxi162Scf01556g00006, Peaxi162Scf01644g00011,
Peaxi162Scf01759g00005, Peaxi162Scf01826g00015, Peaxi162Scf01890g00025, Peaxi162Scf02040g00001, Peaxi162Scf02239g00025, Peaxi162Scf02248g00001, Peaxi162Scf02295g00016, Peaxi162Scf02614g00004, Peaxi162Scf03028g00013, Peaxi162Scf03254g00010, Peaxi162Scf03393g00016, Peaxi162Scf03393g00018, Peaxi162Scf40203g00005
